MapMan bin: RNA processing > RNA modification > thiolation > CTU1-URM1 pathway > CTU1-CTU2 tRNA thiouridylase complex > component CTU1
Species: Cucumis sativus L.
Database: MapMan bin assignment (PLAZA 5.0)
Identifier: 16.5.5.1.4.1
Parent bin: RNA processing > RNA modification > thiolation > CTU1-URM1 pathway > CTU1-CTU2 tRNA thiouridylase complex

Genes assigned to this bin (1):
- CsaV3_2G024550
